A KEGG organism pathway
Organism: Syngnathoides biaculeatus (alligator pipefish) (Eukaryotes > Animals > Fishes > other Teleostei)
Projected from a reference pathway through KEGG orthologs, so not all of it need apply to this organism.

Genes:
133512481: membrane cofactor protein-like isoform X1 [K04007]
133505356: T-lymphocyte activation antigen CD86-like isoform X1 [K05413]
cxadr (133491766): coxsackievirus and adenovirus receptor [K06788]
133496173: coxsackievirus and adenovirus receptor [K06788]
vsig8b (133499408): coxsackievirus and adenovirus receptor [K06788]
133511430: coxsackievirus and adenovirus receptor [K06788]

This pathway is Virion - Adenovirus - Syngnathoides biaculeatus (alligator pipefish).
KEGG pathway sbia03267
Class: Genetic Information Processing > Information processing in viruses
